External stimuli response > light > UV-B light > transcriptional regulator (HY5)
Phyllostachys edulis, MapMan bin assignment (PLAZA 5.0)

Identifier: 26.1.3.2
Parent bin: External stimuli response > light > UV-B light

Genes assigned to this bin (3):
- PH02Gene10639
- PH02Gene25237
- PH02Gene29106
